XMP biosynthesis via de novo pathway in Leadbettera azotonutricia ZAS-9

Class: Purine metabolism. Proteins placed by automatic annotation (unreviewed entries).

Sub-pathway: XMP from IMP
Step 1 of 1: IMP dehydrogenase (EC 1.1.1.205). Genes: guaB (TREAZ_1567, F5YDY8)
  IMP + NAD(+) + H2O = XMP + NADH + H(+) [RHEA:11708]
